Organism: Selaginella moellendorffii
Source: MapMan bin assignment (PLAZA 5.0)

Genes assigned to this bin (1):
- SMO298G0019

MapMan bin: Vesicle trafficking > exocytic trafficking > Exocyst complex > component SEC6
Identifier: 22.5.1.4
Parent bin: Vesicle trafficking > exocytic trafficking > Exocyst complex
